Pathway: Ribosome biogenesis in eukaryotes - Natrialbaceae archaeon AArc-T1-2
KEGG pathway nara03008
Organism: Natrialbaceae archaeon AArc-T1-2 (Prokaryotes > Archaea > Methanobacteriota > Natrarchaeobaculum)
Projected from a reference pathway through KEGG orthologs, so not all of it need apply to this organism.
Class: Genetic Information Processing > Translation

Ribosomes are the cellular factories responsible for making proteins. In eukaryotes, ribosome biogenesis involves the production and correct assembly of four rRNAs and about 80 ribosomal proteins. It requires hundreds of factors not present in the mature particle. In the absence of these proteins, ribosome biogenesis is stalled and cell growth is terminated even under optimal growth conditions. The primary pre-rRNA transcript is assembled into the 90S pre-ribosome, which contains both 40S and 60S assembly factors. Within this complex, the pre-rRNA is cleaved. pre-60S ribosomes are subjected to several sequential processing steps in the nucleoplasm involving numerous assembly intermediates before it is exported to the cytoplasm and matured into the 60S ribosomal subunit. The pre-40S ribosome is matured to the small ribosomal subunit in the cytoplasm by cleavage.

Genes:
* QQ977_10980: NOP5/NOP56 family protein [K14564]
* QQ977_14420: RNA-protein complex protein Nop10 [K11130]
* QQ977_00885: ribonuclease P protein component 1 [K03538; EC 3.1.26.5]
* QQ977_00775: Rpp14/Pop5 family protein [K03537; EC 3.1.26.5]
* QQ977_00780: RNase P subunit p30 family protein [K03539; EC 3.1.26.5]
* QQ977_05720: 50S ribosome-binding GTPase [K06943]
* QQ977_08340: 60S ribosomal export protein NMD3 [K07562]
* QQ977_07250: translation initiation factor IF-6 [K03264]
* QQ977_00765: ribosome assembly factor SBDS [K14574]
* QQ977_01950: adenylate kinase family protein [K18532; EC 2.7.4.3]
* rio1 (QQ977_06260): serine/threonine-protein kinase Rio1 [K07178; EC 2.7.11.1]
* QQ977_04725: RIO1 family regulatory kinase/ATPase [K07179; EC 2.7.11.1]
